Organism: Corynebacterium qintianiae. Proteins placed by automatic annotation (unreviewed entries).

Sub-pathway: UDP from UMP (UMPK route)
Step 1 of 1: UMP kinase (EC 2.7.4.22). Genes: pyrH (G7Y29_06830, A0A7T0KQQ7)
  UMP + ATP = UDP + ADP [RHEA:24400]

Pathway: CTP biosynthesis via de novo pathway (pyrimidine metabolism) in Corynebacterium qintianiae.
